Folate biosynthesis - Orrella dioscoreae
KEGG pathway odi00790
Organism: Orrella dioscoreae (Prokaryotes > Bacteria > Betaproteobacteria > Orrella)
Genes are placed on KEGG's reference pathway by orthology. The organism may not use every step.
Class: Metabolism > Metabolism of cofactors and vitamins

Tetrahydrofolate biosynthesis, GTP => THF (module M00126, complete in this genome):
1) GTP => Formamidopyrimidine nucleoside triphosphate. GTP + H2O <=> Formamidopyrimidine nucleoside triphosphate (R00428, EC 3.5.4.16). Catalysed by GTP cyclohydrolase IB: ODI_R1587.
2) Formamidopyrimidine nucleoside triphosphate => 2,5-Diaminopyrimidine nucleoside triphosphate. Formamidopyrimidine nucleoside triphosphate + H2O <=> 2,5-Diaminopyrimidine nucleoside triphosphate + Formate (R05046, EC 3.5.4.16). Catalysed by GTP cyclohydrolase IB: ODI_R1587.
3) 2,5-Diaminopyrimidine nucleoside triphosphate <=> 2,5-Diamino-6-(5'-triphosphoryl-3',4'-trihydroxy-2'-oxopentyl)-amino-4-oxopyrimidine (R05048, EC 3.5.4.16). Catalysed by GTP cyclohydrolase IB: ODI_R1587.
4) 2,5-Diamino-6-(5'-triphosphoryl-3',4'-trihydroxy-2'-oxopentyl)-amino-4-oxopyrimidine => 7,8-Dihydroneopterin 3'-triphosphate. 7,8-Dihydroneopterin 3'-triphosphate + H2O <=> 2,5-Diamino-6-(5'-triphosphoryl-3',4'-trihydroxy-2'-oxopentyl)-amino-4-oxopyrimidine (R04639, EC 3.5.4.16). Catalysed by GTP cyclohydrolase IB: ODI_R1587.
5) 7,8-Dihydroneopterin 3'-triphosphate => Dihydroneopterin phosphate. Reaction R04638. No gene is listed for this step.
6) Dihydroneopterin phosphate => 7,8-Dihydroneopterin. Reaction R04621. No gene is listed for this step.
Alternative to steps 5-6: 7,8-Dihydroneopterin 3'-triphosphate => 7,8-Dihydroneopterin. 7,8-Dihydroneopterin 3'-triphosphate + 3 H2O <=> 7,8-Dihydroneopterin + 3 Orthophosphate (R04620, EC 3.1.3.1). Catalysed by alkaline phosphatase D: ODI_R0631.
7) 7,8-Dihydroneopterin => 6-(Hydroxymethyl)-7,8-dihydropterin. 7,8-Dihydroneopterin <=> Glycolaldehyde + 6-(Hydroxymethyl)-7,8-dihydropterin (R03504, EC 4.1.2.25). Catalysed by 7,8-dihydroneopterin aldolase/epimerase/oxygenase: ODI_R4139.
8) 6-(Hydroxymethyl)-7,8-dihydropterin => 6-Hydroxymethyl-7,8-dihydropterin diphosphate. ATP + 6-(Hydroxymethyl)-7,8-dihydropterin <=> AMP + 6-Hydroxymethyl-7,8-dihydropterin diphosphate (R03503, EC 2.7.6.3). Catalysed by 2-amino-4-hydroxy-6-hydroxymethyldihydropteridine diphosphokinase: ODI_R1052.
9) From the product of step 7: 6-(Hydroxymethyl)-7,8-dihydropterin => Dihydropteroate. 6-(Hydroxymethyl)-7,8-dihydropterin + 4-Aminobenzoate <=> Dihydropteroate + H2O (R03066, EC 2.5.1.15). Catalysed by dihydropteroate synthase: ODI_R3198.
10) From the product of step 8: 6-Hydroxymethyl-7,8-dihydropterin diphosphate => Dihydropteroate. 6-Hydroxymethyl-7,8-dihydropterin diphosphate + 4-Aminobenzoate <=> Diphosphate + Dihydropteroate (R03067, EC 2.5.1.15). Catalysed by dihydropteroate synthase: ODI_R3198.
11) Dihydropteroate => Dihydrofolate. ATP + Dihydropteroate + L-Glutamate <=> ADP + Orthophosphate + Dihydrofolate (R02237, EC 6.3.2.12, 6.3.2.17). Catalysed by dihydrofolate synthase / folylpolyglutamate synthase: ODI_R2179.
12) Dihydrofolate <=> Tetrahydrofolate. Tetrahydrofolate + NAD+ <=> Dihydrofolate + NADH + H+ (R00936, EC 1.5.1.3). Catalysed by dihydrofolate reductase: ODI_R3775. Alternatively: Tetrahydrofolate + NADP+ <=> Dihydrofolate + NADPH + H+ (R00939, EC 1.5.1.3). Catalysed by dihydrofolate reductase: ODI_R3775.

PreQ1 biosynthesis, GTP => 7-Aminomethyl-7-deazaguanine (module M00988, complete in this genome):
1) GTP => Formamidopyrimidine nucleoside triphosphate. Reaction R00428 (ODI_R1587), as in step 1 of module M00126.
2) Formamidopyrimidine nucleoside triphosphate => 2,5-Diaminopyrimidine nucleoside triphosphate. Reaction R05046 (ODI_R1587), as in step 2 of module M00126.
3) 2,5-Diaminopyrimidine nucleoside triphosphate => 2,5-Diamino-6-(5'-triphosphoryl-3',4'-trihydroxy-2'-oxopentyl)-amino-4-oxopyrimidine. Reaction R05048 (ODI_R1587), as in step 3 of module M00126.
4) 2,5-Diamino-6-(5'-triphosphoryl-3',4'-trihydroxy-2'-oxopentyl)-amino-4-oxopyrimidine => 7,8-Dihydroneopterin 3'-triphosphate. Reaction R04639 (ODI_R1587), as in step 4 of module M00126.
5) 7,8-Dihydroneopterin 3'-triphosphate => 6-Carboxy-5,6,7,8-tetrahydropterin. 7,8-Dihydroneopterin 3'-triphosphate + H2O <=> 6-Carboxy-5,6,7,8-tetrahydropterin + Acetaldehyde + Triphosphate (R09959, EC 4.1.2.50). Catalysed by 6-pyruvoyltetrahydropterin/6-carboxytetrahydropterin synthase: ODI_R0977.
6) 6-Carboxy-5,6,7,8-tetrahydropterin => 7-Carboxy-7-carbaguanine. 6-Carboxy-5,6,7,8-tetrahydropterin <=> 7-Carboxy-7-carbaguanine + Ammonia (R10002, EC 4.3.99.3). Catalysed by 7-carboxy-7-deazaguanine synthase: ODI_R0978.
7) 7-Carboxy-7-carbaguanine => 7-Cyano-7-carbaguanine. 2 ATP + Ammonia + 7-Carboxy-7-carbaguanine <=> 2 AMP + 2 Diphosphate + 7-Cyano-7-carbaguanine (R09978, EC 6.3.4.20). Catalysed by 7-cyano-7-deazaguanine synthase: ODI_R0642.
8) 7-Cyano-7-carbaguanine => 7-Aminomethyl-7-carbaguanine. 7-Aminomethyl-7-carbaguanine + 2 NADP+ <=> 7-Cyano-7-carbaguanine + 2 NADPH + 2 H+ (R07605, EC 1.7.1.13). Catalysed by 7-cyano-7-deazaguanine reductase: ODI_R2790.

Molybdenum cofactor biosynthesis, GTP => molybdenum cofactor (module M00880, complete in this genome):
1) GTP => (8S)-3',8-Cyclo-7,8-dihydroguanosine 5'-triphosphate. GTP + S-Adenosyl-L-methionine + Reduced acceptor <=> (8S)-3',8-Cyclo-7,8-dihydroguanosine 5'-triphosphate + 5'-Deoxyadenosine + L-Methionine + Acceptor (R09394, EC 4.1.99.22). Catalysed by GTP 3',8-cyclase: ODI_R3405.
2) (8S)-3',8-Cyclo-7,8-dihydroguanosine 5'-triphosphate => Precursor Z. (8S)-3',8-Cyclo-7,8-dihydroguanosine 5'-triphosphate + H2O <=> Precursor Z + Diphosphate (R11372, EC 4.6.1.17). Catalysed by cyclic pyranopterin monophosphate synthase: ODI_R3392.
3) Precursor Z => Molybdopterin. Precursor Z + 2 Thiocarboxy-[sulfur-carrier protein] <=> Molybdopterin + 2 Sulfur-carrier protein (R09395, EC 2.8.1.12). Catalysed by molybdopterin synthase catalytic subunit: ODI_R3394.
4) Molybdopterin => Adenylated molybdopterin. ATP + Molybdopterin <=> Diphosphate + Adenylated molybdopterin (R09726, EC 2.7.7.75). Catalysed by molybdopterin adenylyltransferase: ODI_R3395; molybdopterin adenylyltransferase: ODI_R3295.
5) Adenylated molybdopterin => Molybdoenzyme molybdenum cofactor. Adenylated molybdopterin + Molybdate <=> Molybdoenzyme molybdenum cofactor + AMP + H2O (R09735, EC 2.10.1.1). Catalysed by molybdopterin molybdotransferase: ODI_R3396.

Further reactions:
GTP => 2,5-Diamino-6-(5-phospho-D-ribosylamino)pyrimidin-4(3H)-one. GTP + 4 H2O <=> Formate + 2,5-Diamino-6-(5-phospho-D-ribosylamino)pyrimidin-4(3H)-one + 2 Orthophosphate (R00425, EC 3.5.4.25). Catalysed by GTP cyclohydrolase II: ODI_R2310; 3,4-dihydroxy 2-butanone 4-phosphate synthase / GTP cyclohydrolase II: ODI_R3665.
7,8-Dihydroneopterin 3'-triphosphate => 6-Pyruvoyltetrahydropterin. 7,8-Dihydroneopterin 3'-triphosphate <=> 6-Pyruvoyltetrahydropterin + Triphosphate (R04286, EC 4.2.3.12). Catalysed by 6-pyruvoyltetrahydropterin/6-carboxytetrahydropterin synthase: ODI_R0977.
7,8-Dihydroneopterin => 7,8-Dihydroxanthopterin. 7,8-Dihydroneopterin + Oxygen <=> 7,8-Dihydroxanthopterin + Formate + Glycolaldehyde (R11037, EC 1.13.11.81). Catalysed by 7,8-dihydroneopterin aldolase/epimerase/oxygenase: ODI_R4139.
7,8-Dihydroneopterin <=> 7,8-Dihydromonapterin (R11073, EC 5.1.99.8). Catalysed by 7,8-dihydroneopterin aldolase/epimerase/oxygenase: ODI_R4139.
Dihydrofolate <=> Folate. Dihydrofolate + NAD+ <=> Folate + NADH + H+ (R02235, EC 1.5.1.3). Catalysed by dihydrofolate reductase: ODI_R3775.
Folate => Tetrahydrofolate. Tetrahydrofolate + 2 NAD+ <=> Folate + 2 NADH + 2 H+ (R00937, EC 1.5.1.3). Catalysed by dihydrofolate reductase: ODI_R3775.
Tetrahydrofolate <=> THF-L-glutamate. ATP + Tetrahydrofolate + L-Glutamate <=> ADP + Orthophosphate + THF-L-glutamate (R00942, EC 6.3.2.17). Catalysed by dihydrofolate synthase / folylpolyglutamate synthase: ODI_R2179.
Folate => Tetrahydrofolate. Tetrahydrofolate + 2 NADP+ <=> Folate + 2 NADPH + 2 H+ (R00940, EC 1.5.1.3). Catalysed by dihydrofolate reductase: ODI_R3775.
Dihydrofolate <=> Folate. Dihydrofolate + NADP+ <=> Folate + NADPH + H+ (R02236, EC 1.5.1.3). Catalysed by dihydrofolate reductase: ODI_R3775.
4a-Hydroxytetrahydrobiopterin => Dihydrobiopterin. 4a-Hydroxytetrahydrobiopterin <=> Dihydrobiopterin + H2O (R04734, EC 4.2.1.96). Catalysed by 4a-hydroxytetrahydrobiopterin dehydratase: ODI_R3121.
7,8-Dihydrobiopterin => Tetrahydrobiopterin. Tetrahydrobiopterin + NADP+ <=> 7,8-Dihydrobiopterin + NADPH + H+ (R11765, EC 1.5.1.3). Catalysed by dihydrofolate reductase: ODI_R3775.
Molybdoenzyme molybdenum cofactor => Guanylyl molybdenum cofactor. Molybdoenzyme molybdenum cofactor + GTP <=> Guanylyl molybdenum cofactor + Diphosphate (R11581, EC 2.7.7.77). Catalysed by molybdenum cofactor guanylyltransferase: ODI_R3404.
Molybdoenzyme molybdenum cofactor => Cytidylyl molybdenum cofactor. Molybdoenzyme molybdenum cofactor + CTP <=> Cytidylyl molybdenum cofactor + Diphosphate (R11582, EC 2.7.7.76). Catalysed by molybdenum cofactor cytidylyltransferase: ODI_R0518.
Chorismate => 4-Amino-4-deoxychorismate. Chorismate + L-Glutamine <=> 4-Amino-4-deoxychorismate + L-Glutamate (R01716, EC 2.6.1.85). Catalysed by para-aminobenzoate synthetase component I: ODI_R3269.
4-Amino-4-deoxychorismate => 4-Aminobenzoate. 4-Amino-4-deoxychorismate <=> 4-Aminobenzoate + Pyruvate (R05553, EC 4.1.3.38). Catalysed by 4-amino-4-deoxychorismate lyase: ODI_R3270.
THF-polyglutamate <=> THF-polyglutamate. ATP + THF-polyglutamate(n) + L-Glutamate <=> ADP + Orthophosphate + THF-polyglutamate(n+1) (R04241, EC 6.3.2.17). Catalysed by dihydrofolate synthase / folylpolyglutamate synthase: ODI_R2179.

Compounds on the reference map, across all species:
GTP; Tetrahydrofolate; 5-Phospho-alpha-D-ribose 1-diphosphate; 4-Hydroxybenzoate; Chorismate; Glycolaldehyde; Dihydrobiopterin; Tetrahydrobiopterin; Dihydrofolate; Folate; 4-Aminobenzoate; Sepiapterin; Dihydropteroate; 5,6,7,8-Tetrahydromethanopterin; 6-(Hydroxymethyl)-7,8-dihydropterin; 2,5-Diamino-6-(5-phospho-D-ribosylamino)pyrimidin-4(3H)-one; Pyrimidodiazepine; 7,8-Dihydrobiopterin; THF-polyglutamate; 6-Pyruvoyltetrahydropterin; 6-Lactoyl-5,6,7,8-tetrahydropterin; 6-Hydroxymethyl-7,8-dihydropterin diphosphate; 7,8-Dihydroneopterin; 7,8-Dihydroneopterin 3'-triphosphate; Formamidopyrimidine nucleoside triphosphate; 2,5-Diaminopyrimidine nucleoside triphosphate; Molybdopterin; Dihydroneopterin phosphate; Neopterin; 7,8-Dihydromethanopterin; 2,5-Diamino-6-(5'-triphosphoryl-3',4'-trihydroxy-2'-oxopentyl)-amino-4-oxopyrimidine; Biopterin; THF-L-glutamate; 4-Amino-4-deoxychorismate; 4a-Hydroxytetrahydrobiopterin; 7-Cyano-7-carbaguanine; 7-Aminomethyl-7-carbaguanine; Molybdoenzyme molybdenum cofactor; Precursor Z; Tetrahydrosarcinapterin; Adenylated molybdopterin; Guanylyl molybdenum cofactor; 6-Carboxy-5,6,7,8-tetrahydropterin; 7-Carboxy-7-carbaguanine; L-threo-Tetrahydrobiopterin; 4-(beta-D-Ribofuranosyl)aniline 5'-phosphate; N-[(7,8-Dihydropterin-6-yl)methyl]-4-(beta-D-ribofuranosyl)aniline 5'-phosphate; 7,8-Dihydroneopterin 2'-phosphate; 7,8-Dihydroneopterin 2',3'-cyclic phosphate; 5,6,7,8-Tetrahydromonapterin; 7,8-Dihydromonapterin; 7,8-Dihydroxanthopterin; 7,8-Dihydromonapterin 3'-triphosphate; 4-(beta-D-Ribofuranosyl)phenol 5'-phosphate; (8S)-3',8-Cyclo-7,8-dihydroguanosine 5'-triphosphate; Cytidylyl molybdenum cofactor; Thio-molybdenum cofactor; 6-(1'-Hydroxy-2'-oxopropyl)-tetrahydropterin

Modules complete in this genome:
Tetrahydrofolate biosynthesis, GTP => THF (M00126)
Molybdenum cofactor biosynthesis, GTP => molybdenum cofactor (M00880)
PreQ1 biosynthesis, GTP => 7-Aminomethyl-7-deazaguanine (M00988)

Related pathways:
Purine metabolism; Benzoate degradation; Phenylalanine, tyrosine and tryptophan biosynthesis; One carbon pool by folate; Methane metabolism
